Organism: Dioscorea dumetorum
Source: MapMan bin assignment (PLAZA 5.0)

Control (111):
DDU002G0002, DDU002G0190, DDU009G0059, DDU009G0064, DDU029G0120, DDU049G0026, DDU049G0222, DDU059G0220, DDU059G0235, DDU085G0001, DDU088G0021, DDU102G0037, DDU102G0212, DDU152G0021, DDU190G0020, DDU192G0011, DDU229G0001, DDU230G0005, DDU243G0015, DDU244G0001, DDU252G0009, DDU256G0442, DDU256G0795, DDU270G0019, DDU272G0047,
DDU272G0060, DDU272G0552, DDU273G0067, DDU273G0101, DDU273G0120, DDU274G0296, DDU274G0368, DDU289G0006, DDU312G0005, DDU314G0267, DDU314G0441, DDU314G0466, DDU323G0042, DDU388G0001, DDU405G0011, DDU407G0491, DDU407G0598, DDU430G0034, DDU430G0050, DDU440G0103, DDU440G0137, DDU459G0015, DDU469G0136, DDU469G0174, DDU469G0223,
DDU469G0419, DDU473G0154, DDU479G0166, DDU500G0137, DDU509G0109, DDU512G0163, DDU512G0362, DDU518G0069, DDU519G0002, DDU524G0551, DDU543G0008, DDU543G0015, DDU544G0058, DDU550G0073, DDU550G0534, DDU550G0719, DDU556G0103, DDU556G0288, DDU556G0426, DDU556G0602, DDU556G0799, DDU582G0016, DDU584G0014, DDU606G0032, DDU611G0015,
DDU612G0085, DDU613G0418, DDU643G0012, DDU657G0010, DDU659G0025, DDU681G0165, DDU689G0192, DDU689G0287, DDU689G0383, DDU689G0443, DDU693G0321, DDU693G0646, DDU694G0014, DDU736G0030, DDU739G0534, DDU743G0022, DDU758G0015, DDU767G0015, DDU775G0120, DDU775G0205, DDU785G0006, DDU801G0287, DDU801G0421, DDU815G0030, DDU830G0005,
DDU879G0004, DDU879G0311, DDU888G0047, DDU895G0013, DDU902G0010, DDU911G0045, DDU914G0081, DDU914G0143, DDU914G0264, DDU919G0009, DDU920G0029

DNA replication (113):
DDU431G0016 DDU479G0033 DDU407G0069 DDU613G0365 DDU272G0498 DDU550G0363 DDU274G0217 DDU479G0263 DDU739G0010 DDU272G0257 DDU851G0009 DDU524G0375 DDU640G0018 DDU341G0019 DDU534G0012 DDU274G0497 DDU361G0002 DDU767G0007 DDU273G0172 DDU469G0285 DDU210G0011 DDU452G0004 DDU739G0387 DDU440G0074 DDU469G0168
DDU289G0007 DDU179G0015 DDU666G0013 DDU382G0001 DDU336G0012 DDU697G0007 DDU059G0085 DDU165G0014 DDU600G0001 DDU526G0159 DDU440G0055 DDU002G0631 DDU758G0019 DDU002G0650 DDU556G0131 DDU440G0162 DDU582G0004 DDU879G0087 DDU556G0627 DDU469G0325 DDU049G0585 DDU385G0005 DDU473G0159 DDU744G0010 DDU310G0021
DDU556G0160 DDU680G0003 DDU272G0318 DDU082G0013 DDU914G0225 DDU394G0033 DDU440G0129 DDU212G0008 DDU359G0001 DDU707G0030 DDU521G0439 DDU613G0188 DDU059G0294 DDU801G0283 DDU550G0659 DDU815G0031 DDU612G0027 DDU743G0005 DDU256G0492 DDU059G0365 DDU500G0241 DDU879G0423 DDU539G0093 DDU273G0117 DDU550G0254
DDU743G0111 DDU743G0160 DDU705G0014 DDU512G0402 DDU407G0562 DDU463G0016 DDU339G0018 DDU782G0012 DDU389G0115 DDU556G1124 DDU047G0017 DDU866G0003 DDU407G0166 DDU014G0018 DDU272G0340 DDU256G0123 DDU889G0024 DDU501G0050 DDU524G0392 DDU613G0187 DDU256G0337 DDU324G0035 DDU049G0074 DDU188G0018 DDU521G0476
DDU524G0009 DDU775G0035 DDU565G0273 DDU256G0209 DDU375G0025 DDU556G0826 DDU677G0012 DDU521G0158 DDU500G0009 DDU879G0052 DDU272G0122 DDU440G0239 DDU509G0311

Mitosis and meiosis (186):
DDU272G0527 DDU287G0012 DDU531G0008 DDU914G0046 DDU389G0121 DDU789G0012 DDU550G0339 DDU274G0655 DDU556G0395 DDU273G0188 DDU002G0016 DDU879G0257 DDU272G0098 DDU506G0189 DDU550G0563 DDU701G0002 DDU256G0663 DDU273G0156 DDU386G0015 DDU613G0125 DDU637G0102 DDU211G0009 DDU173G0018 DDU755G0007 DDU556G0871
DDU643G0106 DDU049G0324 DDU693G0102 DDU789G0008 DDU049G0041 DDU043G0001 DDU272G0086 DDU314G0263 DDU739G0324 DDU189G0005 DDU331G0012 DDU354G0007 DDU407G0446 DDU550G0341 DDU553G0012 DDU879G0284 DDU775G0324 DDU162G0010 DDU273G0117 DDU739G0452 DDU002G0258 DDU659G0024 DDU550G0506 DDU059G0085 DDU240G0009
DDU037G0005 DDU501G0086 DDU473G0187 DDU565G0069 DDU860G0002 DDU879G0586 DDU495G0024 DDU445G0027 DDU521G0078 DDU242G0011 DDU689G0020 DDU166G0003 DDU550G0435 DDU273G0374 DDU679G0010 DDU739G0296 DDU102G0186 DDU553G0015 DDU772G0004 DDU823G0003 DDU342G0008 DDU014G0015 DDU124G0019 DDU256G0794 DDU666G0014
DDU158G0011 DDU473G0091 DDU470G0005 DDU160G0004 DDU256G0608 DDU325G0004 DDU709G0017 DDU002G0333 DDU168G0001 DDU556G0552 DDU274G0564 DDU049G0478 DDU469G0292 DDU556G0138 DDU801G0122 DDU766G0001 DDU110G0001 DDU272G0590 DDU643G0072 DDU775G0297 DDU077G0002 DDU193G0004 DDU430G0039 DDU430G0149 DDU114G0007
DDU500G0241 DDU890G0005 DDU278G0021 DDU110G0006 DDU049G0346 DDU693G0132 DDU506G0308 DDU556G0079 DDU678G0004 DDU274G0569 DDU166G0012 DDU445G0177 DDU556G0099 DDU500G0067 DDU693G0220 DDU693G0121 DDU049G0395 DDU444G0154 DDU743G0226 DDU500G0230 DDU884G0009 DDU272G0122 DDU739G0202 DDU059G0229 DDU612G0078
DDU521G0160 DDU479G0220 DDU170G0019 DDU256G0752 DDU521G0084 DDU256G0196 DDU693G0537 DDU879G0331 DDU736G0019 DDU213G0014 DDU775G0150 DDU002G0501 DDU758G0021 DDU430G0140 DDU601G0008 DDU550G0659 DDU661G0017 DDU256G0483 DDU550G0626 DDU049G0487 DDU914G0062 DDU585G0003 DDU778G0008 DDU272G0150 DDU314G0274
DDU239G0011 DDU452G0014 DDU495G0012 DDU512G0019 DDU319G0003 DDU693G0252 DDU407G0059 DDU027G0012 DDU870G0008 DDU743G0010 DDU693G0209 DDU469G0273 DDU565G0273 DDU191G0007 DDU512G0410 DDU168G0002 DDU788G0026 DDU524G0271 DDU479G0043 DDU678G0009 DDU088G0048 DDU689G0080 DDU002G0141 DDU362G0017 DDU049G0175
DDU170G0006 DDU002G0340 DDU433G0001 DDU002G0535 DDU901G0003 DDU556G0441 DDU910G0011 DDU767G0003 DDU477G0222 DDU256G0403 DDU469G0372

Cytokinesis (121):
DDU643G0123, DDU902G0013, DDU337G0015, DDU524G0506, DDU118G0007, DDU622G0001, DDU903G0013, DDU102G0039, DDU521G0271, DDU329G0006, DDU314G0196, DDU550G0788, DDU613G0166, DDU507G0012, DDU688G0011, DDU524G0071, DDU256G0681, DDU189G0006, DDU314G0136, DDU316G0037, DDU101G0004, DDU550G0340, DDU335G0022, DDU316G0020, DDU693G0098,
DDU879G0270, DDU271G0016, DDU509G0244, DDU473G0195, DDU440G0219, DDU068G0006, DDU888G0034, DDU059G0127, DDU565G0142, DDU739G0343, DDU190G0021, DDU171G0084, DDU697G0009, DDU775G0102, DDU556G0519, DDU273G0156, DDU521G0214, DDU430G0135, DDU643G0126, DDU556G0026, DDU693G0209, DDU308G0049, DDU521G0083, DDU469G0193, DDU336G0014,
DDU879G0247, DDU624G0005, DDU556G0243, DDU689G0015, DDU345G0003, DDU444G0174, DDU774G0008, DDU509G0288, DDU613G0004, DDU088G0070, DDU059G0348, DDU637G0068, DDU613G0517, DDU879G0527, DDU049G0511, DDU521G0344, DDU442G0013, DDU879G0322, DDU524G0240, DDU618G0003, DDU693G0313, DDU521G0120, DDU681G0237, DDU088G0120, DDU002G0232,
DDU420G0017, DDU118G0003, DDU274G0110, DDU693G0232, DDU512G0143, DDU556G1081, DDU556G1106, DDU229G0019, DDU693G0179, DDU787G0007, DDU329G0017, DDU059G0153, DDU526G0065, DDU521G0169, DDU002G0178, DDU693G0673, DDU274G0522, DDU419G0008, DDU272G0330, DDU192G0005, DDU272G0428, DDU272G0233, DDU049G0361, DDU231G0013, DDU517G0009,
DDU526G0053, DDU431G0015, DDU693G0627, DDU625G0004, DDU002G0140, DDU059G0175, DDU689G0068, DDU467G0003, DDU524G0178, DDU689G0376, DDU256G0265, DDU220G0019, DDU775G0252, DDU556G0977, DDU049G0447, DDU556G0303, DDU389G0076, DDU002G0657, DDU512G0118, DDU681G0138, DDU602G0029

Organellar DNA replication (34):
DDU049G0123, DDU096G0010, DDU099G0004, DDU144G0013, DDU256G0151, DDU256G0389, DDU272G0029, DDU273G0370, DDU274G0476, DDU305G0018, DDU333G0005, DDU360G0005, DDU389G0040, DDU402G0001, DDU402G0006, DDU407G0699, DDU469G0264, DDU473G0208, DDU498G0011, DDU506G0264, DDU512G0251, DDU524G0169, DDU556G0804, DDU556G1205, DDU556G1251,
DDU565G0221, DDU613G0413, DDU693G0096, DDU693G0122, DDU693G0367, DDU794G0007, DDU872G0007, DDU904G0004, DDU914G0250

Organelle division (70):
DDU002G0244, DDU002G0405, DDU002G0417, DDU002G0519, DDU002G0658, DDU029G0131, DDU097G0017, DDU101G0014, DDU101G0017, DDU102G0020, DDU148G0003, DDU205G0001, DDU211G0005, DDU213G0007, DDU224G0014, DDU256G0043, DDU272G0499, DDU273G0410, DDU274G0127, DDU274G0511, DDU303G0011, DDU314G0480, DDU314G0484, DDU404G0001, DDU407G0026,
DDU407G0057, DDU469G0162, DDU512G0326, DDU524G0034, DDU524G0166, DDU524G0335, DDU524G0532, DDU526G0002, DDU529G0004, DDU550G0775, DDU556G0349, DDU556G0543, DDU556G1060, DDU556G1085, DDU584G0012, DDU613G0298, DDU637G0024, DDU646G0003, DDU684G0003, DDU689G0390, DDU689G0410, DDU689G0458, DDU693G0233, DDU693G0425, DDU695G0027,
DDU722G0010, DDU736G0005, DDU739G0175, DDU761G0010, DDU774G0011, DDU775G0035, DDU775G0098, DDU783G0006, DDU797G0012, DDU801G0310, DDU851G0007, DDU861G0001, DDU867G0004, DDU879G0026, DDU879G0344, DDU879G0398, DDU892G0006, DDU914G0232, DDU915G0008, DDU921G0004

Germline development (26):
DDU456G0022, DDU274G0028, DDU500G0163, DDU389G0088, DDU049G0030, DDU613G0631, DDU643G0122, DDU274G0408, DDU693G0138, DDU543G0025, DDU689G0459, DDU739G0619, DDU445G0125, DDU501G0083, DDU357G0007, DDU565G0024, DDU595G0003, DDU526G0060, DDU002G0094, DDU736G0013, DDU183G0003, DDU439G0001, DDU889G0033, DDU354G0003, DDU736G0017,
DDU879G0045

MapMan bin: Cell cycle organisation
Identifier: 13
Child terms with annotated genes: Cell cycle organisation > cell cycle control (111); Cell cycle organisation > DNA replication (113); Cell cycle organisation > mitosis and meiosis (186); Cell cycle organisation > cytokinesis (121); Cell cycle organisation > organellar DNA replication (34); Cell cycle organisation > organelle division (70); Cell cycle organisation > germline development (26)
